A KEGG organism pathway
Organism: Dialister hominis (Prokaryotes > Bacteria > other Bacillota > Dialister)
The steps and any description are KEGG's general ones. This genome's genes are matched to them by orthology.

[Genes]
* Dia5BBH33_10310: hypothetical protein [K12340]
* secD (Dia5BBH33_06170): protein translocase subunit SecD [K03072]
* secF (Dia5BBH33_06180): protein-export membrane protein SecF [K03074]
* Dia5BBH33_13350: hypothetical protein [K03073]
* Dia5BBH33_06800: hypothetical protein [K03075]
* secY (Dia5BBH33_14770): protein translocase subunit SecY [K03076]
* Dia5BBH33_06150: hypothetical protein [K03210]
* Dia5BBH33_00180: hypothetical protein [K03217]
* Dia5BBH33_08310: protein translocase subunit SecA [K03070; EC 7.4.2.8]
* Dia5BBH33_12860: signal recognition particle-docking protein FtsY [K03110]
* ffh (Dia5BBH33_04090): signal recognition particle protein [K03106; EC 3.6.5.4]
* Dia5BBH33_17220: type II secretion system protein GspG [K02650]

The pathway described above: Bacterial secretion system - Dialister hominis
KEGG pathway dho03070
Class: Environmental Information Processing > Membrane transport
